EMBL GEMs Mycetocola miduiensis CGMCC 1 11101: Sulfur metabolism
Organism: Mycetocola miduiensis CGMCC 1 11101
5 reactions and 3 genes.
The model file names no subsystems; reactions are grouped by the subsystem or pathway that their identifiers have in BiGG, VMH, KEGG or MetaCyc, so a group may be only a fragment of its pathway.

- Reduced FMN + O2 + Taurine => Aminoacetaldehyde + FMN + H+ + H2O + Sulfite in the cytosol. FMNH2 dependent monooxygenase, encoded by WP_090710399.1.
- 2 Reduced glutathione + Thiosulfate <=> Oxidized glutathione + Hydrogen sulfide + Sulfite in the cytosol. Thiosulfate Reductase (EC 2.8.1.3), no gene assigned.
- H2O + Bimane conjugated mycothiol (mtb) => 1D-myo-inositol 2-deoxy-D-glucopyranoside + Acetyl-cystine-bimane in the cytosol. MSHAMID, encoded by WP_090712645.1.
- Acetyl-CoA + Cys-1D-myo-inositol 2-deoxy-D-glucopyranoside => Coenzyme A + Mycothiol (reduced) in the cytosol. Mycothiol synthase, encoded by WP_090712997.1.
- 3 H2O + 3 Nicotinamide adenine dinucleotide phosphate + Methanethiol <=> 4 H+ + Methanesulfonate + 3 Nicotinamide adenine dinucleotide phosphate - reduced in the cytosol. Metanesulfonate reductase  NADPH2 (EC 1.8.2.2), no gene assigned.